# Cell wall organisation > pectin > rhamnogalacturonan II > biosynthesis > 2-keto-3-deoxymanno-octulosonic acid (KDO) biosynthesis > CMP-KDO synthetase

Organism: Marchantia polymorpha
Source: MapMan bin assignment (PLAZA 5.0)

Genes assigned to this bin (1):
- Mapoly0026s0027

Identifier: 21.3.3.1.2.3
Parent bin: Cell wall organisation > pectin > rhamnogalacturonan II > biosynthesis > 2-keto-3-deoxymanno-octulosonic acid (KDO) biosynthesis
